One subsystem of 8030 (GEMsforTrophicLevels), a genome-scale metabolic model of Salmo salar: 170 reactions and 320 genes (part 1 of 2).

- H+ + leukotriene C4 -> 5-L-gamma-glutamyl + LTD4 in the extracellular. Gamma-Glutamyltransferase (EC 2.3.2.2), encoded by ggt7 or ENSSSAG00000006381 or LOC106565945 or ENSSSAG00000006523 or ggt1b or ggt5b or ggt5a or LOC106596834 or LOC106568231 or LOC106568230 or LOC106585501. PMID 6122208.
- H2O + LTD4 -> glycine + leukotriene E4 in the extracellular. Membrane Dipeptidase (EC 3.4.13.19), encoded by LOC106562419 or ENSSSAG00000068785 or LOC106587610 or ENSSSAG00000073232. PMID 3563417, 6293969.
- CoA + H+ + N-acetyl-LTE4 <-> acetyl-CoA + leukotriene E4 in the cytosol. HMR_1088 (EC 2.3.1.-), encoded by ENSSSAG00000000050 or nat9 or hhat or ENSSSAG00000000726 or zdhhc23a or ENSSSAG00000000965 or ENSSSAG00000001627 or LOC106603075 or zdhhc9 or LOC106563637 or ENSSSAG00000004526 or ENSSSAG00000004810 or ENSSSAG00000006304 or ENSSSAG00000007109 or ENSSSAG00000007502 or ENSSSAG00000007541 or ENSSSAG00000007776 or LOC106609745 or ENSSSAG00000008216 or naa50 or ENSSSAG00000008654 or ENSSSAG00000009218 or ENSSSAG00000009233 or zdhhc15b or ENSSSAG00000010579 or LOC106572706 or ENSSSAG00000012109 or ENSSSAG00000012164 or ENSSSAG00000013124 or ENSSSAG00000015249 or ENSSSAG00000015352 or LOC106576159 or LOC106610784 or ENSSSAG00000024951 or ENSSSAG00000038852 or mboat1 or lipt1 or ENSSSAG00000040588 or ENSSSAG00000041367 or LOC106570847 or LOC106605098 or ENSSSAG00000043276 or LOC106578168 or LOC106584670 or nat10 or ENSSSAG00000044194 or ENSSSAG00000045247 or sh3glb1a or ENSSSAG00000046002 or LOC106573641 or zdhhc4 or LOC106562418 or LOC106567016 or ENSSSAG00000051802 or ENSSSAG00000051803 or zdh16 or LOC106577585 or LOC106574630 or ENSSSAG00000054090 or nat15 or LOC106571255 or LOC106604662 or LOC106566507 or LOC106576157 or ENSSSAG00000058559 or ENSSSAG00000059211 or ENSSSAG00000059858 or ENSSSAG00000061767 or ENSSSAG00000062375 or LOC106608625 or ENSSSAG00000063621 or LOC106561923 or LOC106572375 or ENSSSAG00000066903 or zdhhc6 or LOC106562835 or ENSSSAG00000067646 or ENSSSAG00000067953 or ENSSSAG00000067991 or nat16l or LOC106567241 or pcat2 or LOC106580465 or esco2 or ykt6 or zdhhc18a or ENSSSAG00000069993 or naa20 or zdh12 or si:dkey-76k16.6 or plcg or mboat2b or LOC106574720 or pla2g15 or zdh13 or LOC106580580 or LOC106611662 or pcat1 or ENSSSAG00000074392 or LOC106570327 or ENSSSAG00000075634 or ENSSSAG00000075731 or LOC106607667 or LOC106583352 or zdhhc2 or ENSSSAG00000076349 or LOC106607684 or LOC106590472 or ENSSSAG00000077032 or ENSSSAG00000077307 or LOC106609320 or LOC106563575 or LOC106578454 or ENSSSAG00000079778 or zdhhc16b or LOC106576851 or zdhhc8b. PMID 9870464, 9755286, 10833489, 9526099.
- H+ + leukotriene E4 -> 11-trans-LTE4 in the cytosol. HMR_1087, no gene assigned.
- CoA + H+ + N-acetyl-LTE4 <-> acetyl-CoA + leukotriene E4 in the nucleus. HMR_1091 (EC 2.3.1.-), encoded by ENSSSAG00000000050 or nat9 or hhat or ENSSSAG00000000726 or zdhhc23a or ENSSSAG00000000965 or ENSSSAG00000001627 or LOC106603075 or zdhhc9 or LOC106563637 or ENSSSAG00000004526 or ENSSSAG00000004810 or ENSSSAG00000006304 or ENSSSAG00000007109 or ENSSSAG00000007502 or ENSSSAG00000007541 or ENSSSAG00000007776 or LOC106609745 or ENSSSAG00000008216 or naa50 or ENSSSAG00000008654 or ENSSSAG00000009218 or ENSSSAG00000009233 or zdhhc15b or ENSSSAG00000010579 or LOC106572706 or ENSSSAG00000012109 or ENSSSAG00000012164 or ENSSSAG00000013124 or ENSSSAG00000015249 or ENSSSAG00000015352 or LOC106576159 or LOC106610784 or ENSSSAG00000024951 or ENSSSAG00000038852 or mboat1 or lipt1 or ENSSSAG00000040588 or ENSSSAG00000041367 or LOC106570847 or LOC106605098 or ENSSSAG00000043276 or LOC106578168 or LOC106584670 or nat10 or ENSSSAG00000044194 or ENSSSAG00000045247 or sh3glb1a or ENSSSAG00000046002 or LOC106573641 or zdhhc4 or LOC106562418 or LOC106567016 or ENSSSAG00000051802 or ENSSSAG00000051803 or zdh16 or LOC106577585 or LOC106574630 or ENSSSAG00000054090 or nat15 or LOC106571255 or LOC106604662 or LOC106566507 or LOC106576157 or ENSSSAG00000058559 or ENSSSAG00000059211 or ENSSSAG00000059858 or ENSSSAG00000061767 or ENSSSAG00000062375 or LOC106608625 or ENSSSAG00000063621 or LOC106561923 or LOC106572375 or ENSSSAG00000066903 or zdhhc6 or LOC106562835 or ENSSSAG00000067646 or ENSSSAG00000067953 or ENSSSAG00000067991 or nat16l or LOC106567241 or pcat2 or LOC106580465 or esco2 or ykt6 or zdhhc18a or ENSSSAG00000069993 or naa20 or zdh12 or si:dkey-76k16.6 or plcg or mboat2b or LOC106574720 or pla2g15 or zdh13 or LOC106580580 or LOC106611662 or pcat1 or ENSSSAG00000074392 or LOC106570327 or ENSSSAG00000075634 or ENSSSAG00000075731 or LOC106607667 or LOC106583352 or zdhhc2 or ENSSSAG00000076349 or LOC106607684 or LOC106590472 or ENSSSAG00000077032 or ENSSSAG00000077307 or LOC106609320 or LOC106563575 or LOC106578454 or ENSSSAG00000079778 or zdhhc16b or LOC106576851 or zdhhc8b. PMID 9870464, 9755286, 10833489, 9526099.
- 5,6-epoxytetraene + H2O + NADP+ <-> H+ + leukotriene A4 + NADPH + O2 in the cytosol. HMR_1093 (EC 1.13.11.31, 1.13.11.34), encoded by LOC100380705 or alox12 or alox5a or LOC106613187. PMID 10224163, 9870464, 11323741.
- H2O + leukotriene A4 -> leukotriene B4 in the cytosol. HMR_1080 (EC 3.3.2.6, 3.4.11.6), encoded by ENSSSAG00000052640 or rnpep or lkha4 or LOC106576033. PMID 6490615, 2995393.
- leukotriene B4 + NAD+ -> 12-keto-LTB4 + H+ + NADH in the cytosol. HMR_1100 (EC 1.1.1.184), encoded by ENSSSAG00000003984 or cbr1 or LOC106563954 or ENSSSAG00000008346 or zgc:101858 or ENSSSAG00000014680 or LOC106601273 or si:dkey-12e7.4 or dhrs4 or ENSSSAG00000045054 or zgc:65997 or ENSSSAG00000059598 or zgc:110339 or ENSSSAG00000063764 or zgc:158868 or zgc:113054 or ENSSSAG00000077830 or LOC106582779. PMID 9862787, 11368003, 9799565.
- 12-keto-LTB4 + H+ + NADPH + O2 -> 12-oxo-20-hydroxy-LTB4 + H2O + NADP+ in the cytosol. HMR_1107 (EC 1.14.13.30), encoded by LOC106592262 or LOC106605105 or LOC106577419 or cyp4t8. PMID 9799565, 9862787, 11368003.
- 12-oxo-20-hydroxy-LTB4 + H+ + NADPH + O2 -> 12-oxo-20-dihydroxy-LTB4 + H2O + NADP+ in the cytosol. HMR_1109 (EC 1.14.13.30), encoded by LOC106592262 or LOC106605105 or LOC106577419 or cyp4t8. PMID 9799565, 9862787, 11368003.
- 12-oxo-20-dihydroxy-LTB4 + H+ + NADPH + O2 -> 12-oxo-20-trihydroxy-LTB4 + H2O + NADP+ in the cytosol. HMR_1111 (EC 1.14.13.30), encoded by LOC106592262 or LOC106605105 or LOC106577419 or cyp4t8. PMID 9799565, 9862787, 11368003.
- 12-oxo-20-carboxy-LTB4 + H+ + H2O <-> 12-oxo-20-trihydroxy-LTB4 in the cytosol. HMR_1114, no gene assigned. PMID 9799565, 9862787, 11368003.
- 12,20-dioxo-LTB4 + H2O <-> 12-oxo-20-dihydroxy-LTB4 in the cytosol. HMR_1113, no gene assigned. PMID 9799565, 9862787, 11368003.
- 12-keto-LTB4 + GSH <-> 12-oxo-c-LTB3 in the cytosol. HMR_1119 (EC 2.5.1.18), encoded by LOC100196661 or ENSSSAG00000003688 or LOC100136484 or gstz1 or ENSSSAG00000005037 or ENSSSAG00000005138 or ENSSSAG00000007239 or ENSSSAG00000007241 or LOC106576751 or ENSSSAG00000009684 or ENSSSAG00000013418 or LOC106611534 or LOC106611535 or mgst2 or ENSSSAG00000040877 or ENSSSAG00000040892 or ENSSSAG00000046168 or ptges or ENSSSAG00000053563 or gstr or LOC106600407 or gstt2 or LOC106569406 or hpgds or gsto1. PMID 8244977.
- 10,11-dihydro-12R-hydroxy-LTC4 + NADP+ <-> 12-oxo-c-LTB3 + H+ + NADPH in the cytosol. HMR_1123 (EC 1.1.1.184), encoded by ENSSSAG00000003984 or cbr1 or LOC106563954 or ENSSSAG00000008346 or zgc:101858 or ENSSSAG00000014680 or LOC106601273 or si:dkey-12e7.4 or dhrs4 or ENSSSAG00000045054 or zgc:65997 or ENSSSAG00000059598 or zgc:110339 or ENSSSAG00000063764 or zgc:158868 or zgc:113054 or ENSSSAG00000077830 or LOC106582779. PMID 8244977.
- 12-keto-LTB4 + H+ + NADH -> 10,11-dihydro-12-oxo-LTB4 + NAD+ in the cytosol. HMR_1228 (EC 1.3.1.-), encoded by ENSSSAG00000009782 or ptgr1.1 or hsd17b12b or LOC106562710 or LOC106577824 or hsd17b12a. PMID 9862787, 8244977.
- 10,11-dihydro-12-oxo-LTB4 + H+ + NADPH -> 10,11-dihydro-LTB4 + NADP+ in the cytosol. HMR_1231 (EC 1.1.1.184), encoded by ENSSSAG00000003984 or cbr1 or LOC106563954 or ENSSSAG00000008346 or zgc:101858 or ENSSSAG00000014680 or LOC106601273 or si:dkey-12e7.4 or dhrs4 or ENSSSAG00000045054 or zgc:65997 or ENSSSAG00000059598 or zgc:110339 or ENSSSAG00000063764 or zgc:158868 or zgc:113054 or ENSSSAG00000077830 or LOC106582779. PMID 9862787, 8244977.
- 10,11-dihydro-LTB4 + H+ + NADPH + O2 -> 20-OH-10,11-dihydro-LTB4 + H2O + NADP+ in the cytosol. HMR_1234 (EC 1.14.13.30), encoded by LOC106592262 or LOC106605105 or LOC106577419 or cyp4t8. PMID 9862787, 8244977.
- 20-OH-10,11-dihydro-LTB4 + H+ + NADPH + O2 -> 10,11-dihydro-20-dihydroxy-LTB4 + H2O + NADP+ in the cytosol. HMR_1236 (EC 1.14.13.30), encoded by LOC106592262 or LOC106605105 or LOC106577419 or cyp4t8. PMID 9862787, 8244977.
- 10,11-dihydro-20-dihydroxy-LTB4 + H+ + NADPH + O2 -> 10,11-dihydro-20-trihydroxy-LTB4 + H2O + NADP+ in the cytosol. HMR_1238 (EC 1.14.13.30), encoded by LOC106592262 or LOC106605105 or LOC106577419 or cyp4t8. PMID 9862787, 8244977.
- 10,11-dihydro-20-trihydroxy-LTB4 <-> 20-COOH-10,11-dihydro-LTB4 + H+ + H2O in the cytosol. HMR_1241, no gene assigned.
- 20-COOH-10,11-dihydro-LTB4 + NADP+ -> 20-COOH-LTB4 + H+ + NADPH in the cytosol. HMR_1244 (EC 1.1.1.184), encoded by ENSSSAG00000003984 or cbr1 or LOC106563954 or ENSSSAG00000008346 or zgc:101858 or ENSSSAG00000014680 or LOC106601273 or si:dkey-12e7.4 or dhrs4 or ENSSSAG00000045054 or zgc:65997 or ENSSSAG00000059598 or zgc:110339 or ENSSSAG00000063764 or zgc:158868 or zgc:113054 or ENSSSAG00000077830 or LOC106582779. PMID 9862787, 8847485.
- 20-COOH-LTB4 + 2 H+ + NADH <-> 20-oxo-LTB4 + H2O + NAD+ in the cytosol. HMR_1132 (EC 1.2.1.3), encoded by ENSSSAG00000004389 or aldh7a1 or LOC106581512 or aldh3a2b or LOC106578507 or aldh9a1a.1 or ENSSSAG00000051520 or al3a2 or aldh3a2. PMID 9799565, 9862787, 11368003.
- 20-OH-LTB4 + NAD+ <-> 20-oxo-LTB4 + H+ + NADH in the cytosol. Alcohol Dehydrogenase (EC 1.1.1.1), encoded by LOC106600509 or ENSSSAG00000015083 or adhfe1 or ENSSSAG00000073069. PMID 9862787, 11368003, 9799565.
- 20-COOH-LTB4 + ATP + CoA <-> 20-CoA-20-oxo-LTB4 + AMP + PPi in the cytosol. HMR_1248 (EC 6.2.1.3), encoded by ENSSSAG00000003452 or LOC106568845 or acsl1a or ENSSSAG00000034419 or LOC106610003 or LOC106603377 or ENSSSAG00000067207 or LOC106584374 or LOC106612015 or acsl4 or LOC106613839 or LOC106604299. PMID 9784915.
- 10,11-dihydro-LTB4-CoA + AMP + PPi <-> 10,11-dihydro-LTB4 + ATP + CoA in the cytosol. HMR_1263 (EC 6.2.1.3), encoded by ENSSSAG00000003452 or LOC106568845 or acsl1a or ENSSSAG00000034419 or LOC106610003 or LOC106603377 or ENSSSAG00000067207 or LOC106584374 or LOC106612015 or acsl4 or LOC106613839 or LOC106604299. PMID 9784915.
- 10,11-dihydro-12-epi-LTB4 <-> 10,11-dihydro-LTB4 in the cytosol. HMR_1285, no gene assigned. PMID 9862787, 8244977.
- 10,11-dihydro-12-epi-LTB4 + NADP+ <-> 10,11-dihydro-12-oxo-LTB4 + H+ + NADPH in the cytosol. Carbonyl Reductase (NADPH) (EC 1.1.1.184), encoded by ENSSSAG00000003984 or cbr1 or LOC106563954 or ENSSSAG00000008346 or zgc:101858 or ENSSSAG00000014680 or LOC106601273 or si:dkey-12e7.4 or dhrs4 or ENSSSAG00000045054 or zgc:65997 or ENSSSAG00000059598 or zgc:110339 or ENSSSAG00000063764 or zgc:158868 or zgc:113054 or ENSSSAG00000077830 or LOC106582779.
- H+ + leukotriene B4 + NADPH + O2 -> 20-OH-LTB4 + H2O + NADP+ in the cytosol. Leukotriene-B4 20-Monooxygenase (EC 1.14.13.30), encoded by LOC106592262 or LOC106605105 or LOC106577419 or cyp4t8.
- 20-OH-LTB4 + H+ + NADPH + O2 -> 20-dihydroxy-LTB4 + H2O + NADP+ in the cytosol. HMR_1137 (EC 1.14.13.30), encoded by LOC106592262 or LOC106605105 or LOC106577419 or cyp4t8. PMID 9799565, 9862787, 11368003.
- 20-dihydroxy-LTB4 + H+ + NADPH + O2 -> 20-trihydroxy-LTB4 + H2O + NADP+ in the cytosol. HMR_1139 (EC 1.14.13.30), encoded by LOC106592262 or LOC106605105 or LOC106577419 or cyp4t8. PMID 9799565, 9862787, 11368003.
- GSH + leukotriene A4 -> leukotriene C4 in the cytosol. Leukotriene-C4 Synthase (EC 4.4.1.20), encoded by ENSSSAG00000073499. PMID 8052639, 7937884.
- H2O + leukotriene C4 -> glutamate + LTD4 in the cytosol. HMR_4796 (EC 2.3.2.2), encoded by ggt7 or ENSSSAG00000006381 or LOC106565945 or ENSSSAG00000006523 or ggt1b or ggt5b or ggt5a or LOC106596834 or LOC106568231 or LOC106568230 or LOC106585501. PMID 1968061.
- H2O + leukotriene A4 -> 12-epi-LTB4 in the cytosol. HMR_1092, no gene assigned.
- H+ + leukotriene A4 + NADPH + O2 -> 5,6-epoxytetraene + H2O + NADP+ in the nucleus. HMR_1096 (EC 1.13.11.31, 1.13.11.34), encoded by LOC100380705 or alox12 or alox5a or LOC106613187. PMID 10224163, 9870464, 11323741.
- 13,14-dihydro-15-oxo-lipoxin A4 + NADP+ <-> 15-oxo-lipoxin A4 + H+ + NADPH in the cytosol. HMR_1098 (EC 1.1.1.-), encoded by ENSSSAG00000001074 or LOC106606926 or LOC106592406 or ENSSSAG00000003984 or ENSSSAG00000004893 or dkga or zgc:56622 or ENSSSAG00000007657 or LOC106563954 or LOC106600509 or ENSSSAG00000008346 or ENSSSAG00000010624 or zgc:101858 or ENSSSAG00000014680 or ENSSSAG00000015083 or ENSSSAG00000015299 or rdh14 or ENSSSAG00000015821 or LOC106584264 or ENSSSAG00000038391 or dhrs4 or hsd17b8 or ENSSSAG00000043161 or ENSSSAG00000043925 or dhb14 or LOC106599325 or bdh2 or LOC106599159 or zgc:65997 or ENSSSAG00000054990 or sdr42e1 or LOC106579211 or ENSSSAG00000059342 or ENSSSAG00000059598 or mdh1b or ENSSSAG00000060407 or ctbp1 or ENSSSAG00000061732 or ENSSSAG00000064519 or LOC106561917 or zgc:158868 or LOC123724400 or ENSSSAG00000071762 or wwox or ENSSSAG00000073069 or sdr16c5b or LOC106568881 or ENSSSAG00000073831 or ENSSSAG00000073869 or ENSSSAG00000074660 or ENSSSAG00000075732 or ENSSSAG00000076756 or zgc:113054 or ENSSSAG00000077830 or ENSSSAG00000077860 or LOC106582779 or cbr4 or ENSSSAG00000081306. PMID 10837478.
- 15-oxo-lipoxin A4 + H+ + NADH <-> lipoxin A4 + NAD+ in the cytosol. HMR_1097 (EC 1.1.1.141), encoded by LOC106602382 or LOC106610167.
- 13,14-dihydro-15-oxo-lipoxin A4 + H+ + NADPH <-> 13,14-dihydro-lipoxin A4 + NADP+ in the cytosol. HMR_1099 (EC 1.1.1.141), encoded by LOC106602382 or LOC106610167.
- leukotriene B4 + NAD+ -> 12-keto-LTB4 + H+ + NADH in the mitochondria. HMR_1101 (EC 1.1.1.184), encoded by ENSSSAG00000003984 or cbr1 or LOC106563954 or ENSSSAG00000008346 or zgc:101858 or ENSSSAG00000014680 or LOC106601273 or si:dkey-12e7.4 or dhrs4 or ENSSSAG00000045054 or zgc:65997 or ENSSSAG00000059598 or zgc:110339 or ENSSSAG00000063764 or zgc:158868 or zgc:113054 or ENSSSAG00000077830 or LOC106582779. PMID 9862787, 11368003, 9799565.
- 12-keto-LTB4 + GSH <-> 12-oxo-c-LTB3 in the mitochondria. HMR_1120 (EC 2.5.1.18), encoded by LOC100196661 or ENSSSAG00000003688 or LOC100136484 or gstz1 or ENSSSAG00000005037 or ENSSSAG00000005138 or ENSSSAG00000007239 or ENSSSAG00000007241 or LOC106576751 or ENSSSAG00000009684 or ENSSSAG00000013418 or LOC106611534 or LOC106611535 or mgst2 or ENSSSAG00000040877 or ENSSSAG00000040892 or ENSSSAG00000046168 or ptges or ENSSSAG00000053563 or gstr or LOC106600407 or gstt2 or LOC106569406 or hpgds or gsto1. PMID 8244977.
- 10,11-dihydro-12R-hydroxy-LTC4 + NADP+ <-> 12-oxo-c-LTB3 + H+ + NADPH in the mitochondria. HMR_1124 (EC 1.1.1.184), encoded by ENSSSAG00000003984 or cbr1 or LOC106563954 or ENSSSAG00000008346 or zgc:101858 or ENSSSAG00000014680 or LOC106601273 or si:dkey-12e7.4 or dhrs4 or ENSSSAG00000045054 or zgc:65997 or ENSSSAG00000059598 or zgc:110339 or ENSSSAG00000063764 or zgc:158868 or zgc:113054 or ENSSSAG00000077830 or LOC106582779. PMID 8244977.
- 12-keto-LTB4 + H+ + NADH -> 10,11-dihydro-12-oxo-LTB4 + NAD+ in the mitochondria. HMR_1229 (EC 1.3.1.-), encoded by ENSSSAG00000009782 or ptgr1.1 or hsd17b12b or LOC106562710 or LOC106577824 or hsd17b12a. PMID 9862787, 8244977.
- 10,11-dihydro-12-oxo-LTB4 + H+ + NADPH -> 10,11-dihydro-LTB4 + NADP+ in the mitochondria. HMR_1232 (EC 1.1.1.184), encoded by ENSSSAG00000003984 or cbr1 or LOC106563954 or ENSSSAG00000008346 or zgc:101858 or ENSSSAG00000014680 or LOC106601273 or si:dkey-12e7.4 or dhrs4 or ENSSSAG00000045054 or zgc:65997 or ENSSSAG00000059598 or zgc:110339 or ENSSSAG00000063764 or zgc:158868 or zgc:113054 or ENSSSAG00000077830 or LOC106582779. PMID 9862787, 8244977.
- 10,11-dihydro-LTB4-CoA + AMP + PPi <-> 10,11-dihydro-LTB4 + ATP + CoA in the mitochondria. HMR_1264 (EC 6.2.1.3), encoded by ENSSSAG00000003452 or LOC106568845 or acsl1a or ENSSSAG00000034419 or LOC106610003 or LOC106603377 or ENSSSAG00000067207 or LOC106584374 or LOC106612015 or acsl4 or LOC106613839 or LOC106604299. PMID 9784915.
- 10,11-dihydro-12-epi-LTB4 + NADP+ <-> 10,11-dihydro-12-oxo-LTB4 + H+ + NADPH in the mitochondria. HMR_1281 (EC 1.1.1.184), encoded by ENSSSAG00000003984 or cbr1 or LOC106563954 or ENSSSAG00000008346 or zgc:101858 or ENSSSAG00000014680 or LOC106601273 or si:dkey-12e7.4 or dhrs4 or ENSSSAG00000045054 or zgc:65997 or ENSSSAG00000059598 or zgc:110339 or ENSSSAG00000063764 or zgc:158868 or zgc:113054 or ENSSSAG00000077830 or LOC106582779.
- leukotriene B4 + NADP+ -> 12-keto-LTB4 + H+ + NADPH in the mitochondria. Carbonyl Reductase (NADPH) (EC 1.1.1.184), encoded by ENSSSAG00000003984 or cbr1 or LOC106563954 or ENSSSAG00000008346 or zgc:101858 or ENSSSAG00000014680 or LOC106601273 or si:dkey-12e7.4 or dhrs4 or ENSSSAG00000045054 or zgc:65997 or ENSSSAG00000059598 or zgc:110339 or ENSSSAG00000063764 or zgc:158868 or zgc:113054 or ENSSSAG00000077830 or LOC106582779. PMID 7929234, 1326548.
- leukotriene B4 + NAD+ -> 12-keto-LTB4 + H+ + NADH in the endoplasmic reticulum. HMR_1103 (EC 1.1.1.184), encoded by ENSSSAG00000003984 or cbr1 or LOC106563954 or ENSSSAG00000008346 or zgc:101858 or ENSSSAG00000014680 or LOC106601273 or si:dkey-12e7.4 or dhrs4 or ENSSSAG00000045054 or zgc:65997 or ENSSSAG00000059598 or zgc:110339 or ENSSSAG00000063764 or zgc:158868 or zgc:113054 or ENSSSAG00000077830 or LOC106582779. PMID 9862787, 11368003, 9799565.
- 12-keto-LTB4 + H+ + NADPH + O2 -> 12-oxo-20-hydroxy-LTB4 + H2O + NADP+ in the endoplasmic reticulum. HMR_1108 (EC 1.14.13.30), encoded by LOC106592262 or LOC106605105 or LOC106577419 or cyp4t8. PMID 9799565, 9862787, 11368003.
- 12-oxo-20-hydroxy-LTB4 + H+ + NADPH + O2 -> 12-oxo-20-dihydroxy-LTB4 + H2O + NADP+ in the endoplasmic reticulum. HMR_1110 (EC 1.14.13.30), encoded by LOC106592262 or LOC106605105 or LOC106577419 or cyp4t8. PMID 9799565, 9862787, 11368003.
- 12-oxo-20-dihydroxy-LTB4 + H+ + NADPH + O2 -> 12-oxo-20-trihydroxy-LTB4 + H2O + NADP+ in the endoplasmic reticulum. HMR_1112 (EC 1.14.13.30), encoded by LOC106592262 or LOC106605105 or LOC106577419 or cyp4t8. PMID 9799565, 9862787, 11368003.
- 12-oxo-20-carboxy-LTB4 + H+ + H2O <-> 12-oxo-20-trihydroxy-LTB4 in the endoplasmic reticulum. HMR_1115, no gene assigned. PMID 9799565, 9862787, 11368003.
- 12-keto-LTB4 + GSH <-> 12-oxo-c-LTB3 in the endoplasmic reticulum. HMR_1121 (EC 2.5.1.18), encoded by LOC100196661 or ENSSSAG00000003688 or LOC100136484 or gstz1 or ENSSSAG00000005037 or ENSSSAG00000005138 or ENSSSAG00000007239 or ENSSSAG00000007241 or LOC106576751 or ENSSSAG00000009684 or ENSSSAG00000013418 or LOC106611534 or LOC106611535 or mgst2 or ENSSSAG00000040877 or ENSSSAG00000040892 or ENSSSAG00000046168 or ptges or ENSSSAG00000053563 or gstr or LOC106600407 or gstt2 or LOC106569406 or hpgds or gsto1. PMID 8244977.
- leukotriene B4 + NADP+ -> 12-keto-LTB4 + H+ + NADPH in the peroxisome. HMR_1105 (EC 1.1.1.184), encoded by ENSSSAG00000003984 or cbr1 or LOC106563954 or ENSSSAG00000008346 or zgc:101858 or ENSSSAG00000014680 or LOC106601273 or si:dkey-12e7.4 or dhrs4 or ENSSSAG00000045054 or zgc:65997 or ENSSSAG00000059598 or zgc:110339 or ENSSSAG00000063764 or zgc:158868 or zgc:113054 or ENSSSAG00000077830 or LOC106582779. PMID 7929234, 1326548.
- 12-keto-LTB4 + GSH <-> 12-oxo-c-LTB3 in the peroxisome. HMR_1122 (EC 2.5.1.18), encoded by LOC100196661 or ENSSSAG00000003688 or LOC100136484 or gstz1 or ENSSSAG00000005037 or ENSSSAG00000005138 or ENSSSAG00000007239 or ENSSSAG00000007241 or LOC106576751 or ENSSSAG00000009684 or ENSSSAG00000013418 or LOC106611534 or LOC106611535 or mgst2 or ENSSSAG00000040877 or ENSSSAG00000040892 or ENSSSAG00000046168 or ptges or ENSSSAG00000053563 or gstr or LOC106600407 or gstt2 or LOC106569406 or hpgds or gsto1. PMID 8244977.
- 10,11-dihydro-12R-hydroxy-LTC4 + NADP+ <-> 12-oxo-c-LTB3 + H+ + NADPH in the peroxisome. HMR_1125 (EC 1.1.1.184), encoded by ENSSSAG00000003984 or cbr1 or LOC106563954 or ENSSSAG00000008346 or zgc:101858 or ENSSSAG00000014680 or LOC106601273 or si:dkey-12e7.4 or dhrs4 or ENSSSAG00000045054 or zgc:65997 or ENSSSAG00000059598 or zgc:110339 or ENSSSAG00000063764 or zgc:158868 or zgc:113054 or ENSSSAG00000077830 or LOC106582779. PMID 8244977.
- 12-keto-LTB4 + H+ + NADH -> 10,11-dihydro-12-oxo-LTB4 + NAD+ in the peroxisome. HMR_1230 (EC 1.3.1.-), encoded by ENSSSAG00000009782 or ptgr1.1 or hsd17b12b or LOC106562710 or LOC106577824 or hsd17b12a. PMID 9862787, 8244977.
- 10,11-dihydro-12-oxo-LTB4 + H+ + NADPH -> 10,11-dihydro-LTB4 + NADP+ in the peroxisome. HMR_1233 (EC 1.1.1.184), encoded by ENSSSAG00000003984 or cbr1 or LOC106563954 or ENSSSAG00000008346 or zgc:101858 or ENSSSAG00000014680 or LOC106601273 or si:dkey-12e7.4 or dhrs4 or ENSSSAG00000045054 or zgc:65997 or ENSSSAG00000059598 or zgc:110339 or ENSSSAG00000063764 or zgc:158868 or zgc:113054 or ENSSSAG00000077830 or LOC106582779. PMID 9862787, 8244977.
- 10,11-dihydro-LTB4-CoA + AMP + PPi <-> 10,11-dihydro-LTB4 + ATP + CoA in the peroxisome. HMR_1266 (EC 6.2.1.3), encoded by ENSSSAG00000003452 or LOC106568845 or acsl1a or ENSSSAG00000034419 or LOC106610003 or LOC106603377 or ENSSSAG00000067207 or LOC106584374 or LOC106612015 or acsl4 or LOC106613839 or LOC106604299. PMID 9784915.
- 10,11-dihydro-12-epi-LTB4 + NADP+ <-> 10,11-dihydro-12-oxo-LTB4 + H+ + NADPH in the peroxisome. HMR_1282 (EC 1.1.1.184), encoded by ENSSSAG00000003984 or cbr1 or LOC106563954 or ENSSSAG00000008346 or zgc:101858 or ENSSSAG00000014680 or LOC106601273 or si:dkey-12e7.4 or dhrs4 or ENSSSAG00000045054 or zgc:65997 or ENSSSAG00000059598 or zgc:110339 or ENSSSAG00000063764 or zgc:158868 or zgc:113054 or ENSSSAG00000077830 or LOC106582779.
- leukotriene B4 + NAD+ -> 12-keto-LTB4 + H+ + NADH in the peroxisome. HMR_1106 (EC 1.1.1.184), encoded by ENSSSAG00000003984 or cbr1 or LOC106563954 or ENSSSAG00000008346 or zgc:101858 or ENSSSAG00000014680 or LOC106601273 or si:dkey-12e7.4 or dhrs4 or ENSSSAG00000045054 or zgc:65997 or ENSSSAG00000059598 or zgc:110339 or ENSSSAG00000063764 or zgc:158868 or zgc:113054 or ENSSSAG00000077830 or LOC106582779. PMID 9862787, 11368003, 9799565.
- 12-oxo-10,11-dihydro-20-COOH-LTB4 + NADP+ <-> 12-oxo-20-carboxy-LTB4 + H+ + NADPH in the cytosol. HMR_1116 (EC 1.1.1.184), encoded by ENSSSAG00000003984 or cbr1 or LOC106563954 or ENSSSAG00000008346 or zgc:101858 or ENSSSAG00000014680 or LOC106601273 or si:dkey-12e7.4 or dhrs4 or ENSSSAG00000045054 or zgc:65997 or ENSSSAG00000059598 or zgc:110339 or ENSSSAG00000063764 or zgc:158868 or zgc:113054 or ENSSSAG00000077830 or LOC106582779. PMID 8244977, 9862787.
- 12-oxo-10,11-dihydro-20-COOH-LTB4 + NADP+ <-> 12-oxo-20-carboxy-LTB4 + H+ + NADPH in the endoplasmic reticulum. HMR_1117 (EC 1.1.1.184), encoded by ENSSSAG00000003984 or cbr1 or LOC106563954 or ENSSSAG00000008346 or zgc:101858 or ENSSSAG00000014680 or LOC106601273 or si:dkey-12e7.4 or dhrs4 or ENSSSAG00000045054 or zgc:65997 or ENSSSAG00000059598 or zgc:110339 or ENSSSAG00000063764 or zgc:158868 or zgc:113054 or ENSSSAG00000077830 or LOC106582779. PMID 8244977, 9862787.
- H+ + leukotriene B4 + NADPH + O2 -> 20-OH-LTB4 + H2O + NADP+ in the mitochondria. Leukotriene-B4 20-Monooxygenase (EC 1.14.13.30), encoded by LOC106592262 or LOC106605105 or LOC106577419 or cyp4t8.
- 20-OH-LTB4 + NAD+ <-> 20-oxo-LTB4 + H+ + NADH in the mitochondria. HMR_1130 (EC 1.1.1.1), encoded by LOC106600509 or ENSSSAG00000015083 or adhfe1 or ENSSSAG00000073069. PMID 9862787, 11368003, 9799565.
- 20-COOH-LTB4 + 2 H+ + NADH <-> 20-oxo-LTB4 + H2O + NAD+ in the mitochondria. HMR_1133 (EC 1.2.1.3), encoded by ENSSSAG00000004389 or aldh7a1 or LOC106581512 or aldh3a2b or LOC106578507 or aldh9a1a.1 or ENSSSAG00000051520 or al3a2 or aldh3a2. PMID 9799565, 9862787, 11368003.
- H+ + leukotriene B4 + NADPH + O2 -> 20-OH-LTB4 + H2O + NADP+ in the endoplasmic reticulum. HMR_1128 (EC 1.14.13.30), encoded by LOC106592262 or LOC106605105 or LOC106577419 or cyp4t8.
- 20-OH-LTB4 + NAD+ <-> 20-oxo-LTB4 + H+ + NADH in the endoplasmic reticulum. HMR_1131 (EC 1.1.1.1), encoded by LOC106600509 or ENSSSAG00000015083 or adhfe1 or ENSSSAG00000073069. PMID 9862787, 11368003, 9799565.
- 20-COOH-LTB4 + 2 H+ + NADH <-> 20-oxo-LTB4 + H2O + NAD+ in the endoplasmic reticulum. HMR_1134 (EC 1.2.1.3), encoded by ENSSSAG00000004389 or aldh7a1 or LOC106581512 or aldh3a2b or LOC106578507 or aldh9a1a.1 or ENSSSAG00000051520 or al3a2 or aldh3a2. PMID 9799565, 9862787, 11368003.
- 20-dihydroxy-LTB4 <-> 20-oxo-LTB4 + H2O in the endoplasmic reticulum. HMR_1136, no gene assigned. PMID 9799565, 9862787, 11368003.
- 20-OH-LTB4 + H+ + NADPH + O2 -> 20-dihydroxy-LTB4 + H2O + NADP+ in the endoplasmic reticulum. HMR_1138 (EC 1.14.13.30), encoded by LOC106592262 or LOC106605105 or LOC106577419 or cyp4t8. PMID 9799565, 9862787, 11368003.
- 20-dihydroxy-LTB4 + H+ + NADPH + O2 -> 20-trihydroxy-LTB4 + H2O + NADP+ in the endoplasmic reticulum. HMR_1140 (EC 1.14.13.30), encoded by LOC106592262 or LOC106605105 or LOC106577419 or cyp4t8. PMID 9799565, 9862787, 11368003.
- 20-COOH-LTB4 + H+ + H2O <-> 20-trihydroxy-LTB4 in the endoplasmic reticulum. HMR_1142, no gene assigned. PMID 9799565, 9862787, 11368003.
- 5-oxo-6-trans-LTB4 + H+ + NADPH <-> 6-trans-LTB4 + NADP+ in the cytosol. HMR_1146 (EC 1.1.1.184), encoded by ENSSSAG00000003984 or cbr1 or LOC106563954 or ENSSSAG00000008346 or zgc:101858 or ENSSSAG00000014680 or LOC106601273 or si:dkey-12e7.4 or dhrs4 or ENSSSAG00000045054 or zgc:65997 or ENSSSAG00000059598 or zgc:110339 or ENSSSAG00000063764 or zgc:158868 or zgc:113054 or ENSSSAG00000077830 or LOC106582779. PMID 9694844.
- 5-oxo-6-trans-LTB4 + H+ + NADPH <-> 6-trans-LTB4 + NADP+ in the mitochondria. HMR_1147 (EC 1.1.1.184), encoded by ENSSSAG00000003984 or cbr1 or LOC106563954 or ENSSSAG00000008346 or zgc:101858 or ENSSSAG00000014680 or LOC106601273 or si:dkey-12e7.4 or dhrs4 or ENSSSAG00000045054 or zgc:65997 or ENSSSAG00000059598 or zgc:110339 or ENSSSAG00000063764 or zgc:158868 or zgc:113054 or ENSSSAG00000077830 or LOC106582779. PMID 9694844.
- 5-oxo-6-trans-LTB4 + H+ + NADPH <-> 6-trans-LTB4 + NADP+ in the peroxisome. HMR_1148 (EC 1.1.1.184), encoded by ENSSSAG00000003984 or cbr1 or LOC106563954 or ENSSSAG00000008346 or zgc:101858 or ENSSSAG00000014680 or LOC106601273 or si:dkey-12e7.4 or dhrs4 or ENSSSAG00000045054 or zgc:65997 or ENSSSAG00000059598 or zgc:110339 or ENSSSAG00000063764 or zgc:158868 or zgc:113054 or ENSSSAG00000077830 or LOC106582779. PMID 9694844.
- 5-oxo-6-trans-LTB4 + H+ + NADPH <-> 6,7-dihydro-5-oxo-LTB4 + NADP+ in the cytosol. HMR_1149, encoded by ENSSSAG00000000247 or LOC106593341 or ENSSSAG00000003521 or ENSSSAG00000003527 or ENSSSAG00000003554 or ENSSSAG00000003565 or LOC106602293 or ENSSSAG00000008587 or LOC106593876 or ENSSSAG00000009434 or ENSSSAG00000009907 or LOC106594163 or LOC106592262 or LOC106610337 or LOC106605105 or LOC106576803 or ENSSSAG00000054672 or ENSSSAG00000054679 or LOC106587170 or LOC106577419 or cyp19a1b or LOC106562534 or LOC100136926 or cyp4t8 or LOC100136916 or LOC106568073.
- 6,7-dihydro-5-oxo-LTB4 + H+ + NADPH <-> 6,7-dihydro-LTB4 + NADP+ in the cytosol. HMR_1153 (EC 1.14.14.1), encoded by ENSSSAG00000000247 or LOC106593341 or ENSSSAG00000003521 or ENSSSAG00000003527 or ENSSSAG00000003554 or ENSSSAG00000003565 or LOC106602293 or ENSSSAG00000008587 or LOC106593876 or ENSSSAG00000009434 or ENSSSAG00000009907 or LOC106594163 or LOC106592262 or LOC106610337 or LOC106605105 or LOC106576803 or ENSSSAG00000054672 or ENSSSAG00000054679 or LOC106587170 or LOC106577419 or cyp19a1b or LOC106562534 or LOC100136926 or cyp4t8 or LOC100136916 or LOC106568073. PMID 9694844.
- 5-oxo-12(R)-hydroxy-eicosa-(8E,10E,14Z)-trienoyl-CoA + AMP + PPi <-> 6,7-dihydro-5-oxo-LTB4 + ATP + CoA in the cytosol. HMR_1157 (EC 6.2.1.3), encoded by ENSSSAG00000003452 or LOC106568845 or acsl1a or ENSSSAG00000034419 or LOC106610003 or LOC106603377 or ENSSSAG00000067207 or LOC106584374 or LOC106612015 or acsl4 or LOC106613839 or LOC106604299. PMID 9784915.
- 5-oxo-6-trans-LTB4 + H+ + NADPH <-> 6,7-dihydro-5-oxo-LTB4 + NADP+ in the mitochondria. HMR_1150, encoded by ENSSSAG00000000247 or LOC106593341 or ENSSSAG00000003521 or ENSSSAG00000003527 or ENSSSAG00000003554 or ENSSSAG00000003565 or LOC106602293 or ENSSSAG00000008587 or LOC106593876 or ENSSSAG00000009434 or ENSSSAG00000009907 or LOC106594163 or LOC106592262 or LOC106610337 or LOC106605105 or LOC106576803 or ENSSSAG00000054672 or ENSSSAG00000054679 or LOC106587170 or LOC106577419 or cyp19a1b or LOC106562534 or LOC100136926 or cyp4t8 or LOC100136916 or LOC106568073.

Subsystem: Leukotriene metabolism